Glyoxylate cycle in Nocardia colli

Class: Carbohydrate metabolism. Proteins placed by automatic annotation (unreviewed entries).

Sub-pathway: (S)-malate from isocitrate
Step 2 of 2: malate synthase (EC 2.3.3.9). Genes: glcB (F3087_11370, A0A5N0EKY8)
  glyoxylate + acetyl-CoA + H2O = (S)-malate + CoA + H(+) [RHEA:18181]
